Pbr029435.1 targets
Pyrus bretschneideri, PlantRegMap

Method: promoter motif matches that lie in conserved elements or pass the FunTFBS conservation filter

Targets with a functional binding site (FunTFBS) (4):
Pbr012647.1, Pbr015490.1, Pbr018375.1, Pbr033635.1

Targets with a motif in a conserved element (11):
Pbr000185.1, Pbr000191.1, Pbr010799.1, Pbr014164.1, Pbr020818.1, Pbr020896.1, Pbr024562.1, Pbr025956.1, Pbr026663.1, Pbr032937.1, Pbr037421.1
